A KEGG organism pathway
Organism: Nocardia gipuzkoensis (Prokaryotes > Bacteria > Actinomycetota > Nocardia)
Derived from the reference map by orthology, which does not show that the pathway is active here.
Only part of this genome's gene assignments is listed here.

Reactions:
UDP-glucose => UDP-glucuronate. UDP-glucose + H2O + 2 NAD+ <=> UDP-glucuronate + 2 NADH + 2 H+ (R00286, EC 1.1.1.22). Catalysed by UDPglucose 6-dehydrogenase: LTT66_10310, LTT66_12120.
D-Glucuronolactone <=> D-Glucarate. D-Glucuronolactone + NAD+ + 2 H2O <=> D-Glucarate + NADH + H+ (R02957, EC 1.2.1.3). Catalysed by aldehyde dehydrogenase (NAD+): LTT66_10680, LTT66_27600, LTT66_27835, LTT66_35110.
D-Glucarate <=> 5-Dehydro-4-deoxy-D-glucarate. D-Glucarate <=> 5-Dehydro-4-deoxy-D-glucarate + H2O (R02752, EC 4.2.1.40). Catalysed by glucarate dehydratase: gudD (LTT66_29055).
5-Dehydro-4-deoxy-D-glucarate <=> 2,5-Dioxopentanoate. 5-Dehydro-4-deoxy-D-glucarate <=> 2,5-Dioxopentanoate + H2O + CO2 (R02279, EC 4.2.1.41). Catalysed by 5-dehydro-4-deoxyglucarate dehydratase: kdgD (LTT66_29040).
2,5-Dioxopentanoate <=> 2-Oxoglutarate. 2,5-Dioxopentanoate + NADP+ + H2O <=> 2-Oxoglutarate + NADPH + H+ (R00264, EC 1.2.1.26, 1.2.1.3). Catalysed by aldehyde dehydrogenase (NAD+): LTT66_10680, LTT66_27600, LTT66_27835, LTT66_35110; 2,5-dioxopentanoate dehydrogenase: LTT66_29035.
D-Glucarate <=> 2-Dehydro-3-deoxy-D-glucarate. D-Glucarate <=> 2-Dehydro-3-deoxy-D-glucarate + H2O (R08056, EC 4.2.1.40). Catalysed by glucarate dehydratase: gudD.

Name of this pathway: Ascorbate and aldarate metabolism - Nocardia gipuzkoensis
KEGG pathway ngp00053
Class: Metabolism > Carbohydrate metabolism
